TCA cycle in Duganella dendranthematis AF9R3

Genome GCF_012849375.1 (Betaproteobacteria); 15 of 16 orthologous groups present.

- GltA, Citrate synthase (COG0372; EC 2.3.3.16): HH213_RS02550 (WP_169110575.1, 433 aa), HH213_RS19650 (WP_110846742.1, 382 aa), HH213_RS21830 (WP_229263103.1, 427 aa)
- AcnA, Aconitase A (COG1048; EC 4.2.1.3): HH213_RS02600 (WP_110849111.1, 902 aa), HH213_RS19655 (WP_169113359.1, 865 aa)
- AcnB, Aconitase B (COG1049; EC 4.2.1.3): HH213_RS26720 (WP_169114286.1, 863 aa)
- Icd, Isocitrate dehydrogenase (COG0538; EC 1.1.1.42): HH213_RS19570 (WP_169113350.1, 418 aa)
- IcdM, Isocitrate dehydrogenase (COG2838; EC 1.1.1.42): HH213_RS23845 (WP_169113888.1, 743 aa)
- LeuB, Isocitrate dehydrogenase (COG0473; EC 1.1.1.42): HH213_RS03205 (WP_110844545.1, 356 aa), HH213_RS17375 (WP_169113048.1, 362 aa), HH213_RS26465 (WP_169114252.1, 353 aa)
- SucA, 2-oxoglutarate dehydrogenase complex, dehydrogenase (E1) component (COG0567; EC 1.2.4.2): HH213_RS02505 (WP_110849092.1, 951 aa)
- SucD, Succinyl-CoA synthetase, alpha subunit (COG0074; EC 6.2.1.5): HH213_RS07815 (WP_110845362.1, 293 aa)
- SucC, Succinyl-CoA synthetase, beta subunit (COG0045; EC 6.2.1.5): HH213_RS07820 (WP_110845363.1, 388 aa)
- SdhA, Succinate dehydrogenase, flavoprotein subunit (COG1053; EC 1.3.5.1): HH213_RS02565 (WP_110849105.1, 592 aa)
- SdhB/FrdB, Succinate dehydrogenase, Fe-S protein subunit (COG0479; EC 1.3.5.1): HH213_RS02560 (WP_110849104.1, 236 aa)
- TtdA, Fumarate hydratase class I, N-terminal domain (COG1951; EC 4.2.1.2): HH213_RS18075 (WP_161043769.1, 509 aa)
- FumA, Fumarate hydratase class I, C-terminal domain (COG1838; EC 4.2.1.2): HH213_RS18075 (WP_161043769.1, 509 aa)
- FumC, Fumarase hydratase, class II (COG0114; EC 4.2.1.2): HH213_RS01345 (WP_169110292.1, 482 aa), HH213_RS18845 (WP_169113244.1, 465 aa)
- Mdh, Malate dehydrogenase (COG0039; EC 1.1.1.37): HH213_RS02585 (WP_110849109.1, 330 aa)
Not found in this genome: AllD (COG2055)
